Aromatic Compound degradation in Chryseobacterium daeguense DSM 19388
Subsystem of EMBL GEMs Chryseobacterium daeguense DSM 19388, a genome-scale metabolic model of Chryseobacterium daeguense DSM 19388. It holds 15 reactions and 3 genes.
The model file names no subsystems; reactions are grouped by the subsystem or pathway that their identifiers have in BiGG, VMH, KEGG or MetaCyc, so a group may be only a fragment of its pathway.

- Nicotinamide adenine dinucleotide + 3-Hydroxypimelyl-CoA <=> H+ + Nicotinamide adenine dinucleotide - reduced + 3-Oxopimeloyl-CoA in the cytosol. 3-hydroxypimeloyl-CoA dehydrogenase (EC 1.1.1.35), encoded by WP_034752950.1.
- Coenzyme A + 3-Oxopimeloyl-CoA <=> Acetyl-CoA + 5 H+ + Glutaryl-CoA in the cytosol. Oxopimelylcoa:glutarylcoa acyltransferase (EC 2.3.1.16), encoded by WP_027380223.1.
- Flavin adenine dinucleotide reduced + E-Phenylitaconyl-CoA => Flavin adenine dinucleotide oxidized + Benzylsuccinyl-CoA in the cytosol. Benzylsuccinyl-CoA dehydrogenase, no gene assigned.
- Succinyl-CoA + Benzylsuccinate <=> Succinate + Benzylsuccinyl-CoA in the cytosol. Benzylsuccinate CoA-transferase (EC 2.8.3.15), no gene assigned.
- 4 H+ + Succinyl-CoA + Benzoate <=> Succinate + Benzoyl-CoA in the cytosol. Succinyl:benzoate CoA transferase, encoded by WP_027379230.1.
- 6 H+ [periplasm] + Benzoyl-CoA [cytosol] + Ferredoxin (reduced form 4:2) [cytosol] <=> 4 H+ [cytosol] + Cyclohexa-1,5-dienecarbonyl-CoA [cytosol] + Ferredoxin (oxidized form 4:2) [cytosol]. BenzoylCoA reductase (Ech associated, periplasm) 6 protons, no gene assigned.
- H2O + Cyclohexa-1,5-dienecarbonyl-CoA <=> 6-Hydroxycyclohex-1-ene-1-carboxyl-CoA in the cytosol. Cyclohexa-1,5-dienecarbonyl-CoA hydro-lyase (EC 4.2.1.100), no gene assigned.
- Nicotinamide adenine dinucleotide + 6-Hydroxycyclohex-1-ene-1-carboxyl-CoA <=> 5 H+ + Nicotinamide adenine dinucleotide - reduced + 6-oxocyclohex-1-ene-1-carboxyl-CoA in the cytosol. 6-hydroxycyclohex-1-ene-1-carbonyl CoA dehydrogenase (EC 1.1.1.368), no gene assigned.
- 4-Hydroxybenzoate + Succinyl-CoA <=> Succinate + 4 hydroxybenoyl CoA in the cytosol. Succinyl:4-hydroxybenzoate CoA transferase, encoded by WP_027379230.1.
- 6 H+ + 4 hydroxybenoyl CoA + Ferredoxin (reduced form 4:2) => H2O + Benzoyl-CoA + Ferredoxin (oxidized form 4:2) in the cytosol. 4-hydroxybenzoylCoA reducatse, no gene assigned.
- Fumarate + Toluene <=> Benzylsuccinate in the cytosol. Benzylsuccinate synthase (EC 4.1.99.11), no gene assigned.
- 3-Hydroxypimelyl-CoA => 4 H+ + 2 H2O + 6-oxocyclohex-1-ene-1-carboxyl-CoA in the cytosol. 6-oxo-cyclohex-1-ene-carbonyl-CoA hydrolase (EC 3.7.1.21), no gene assigned.
- Menaquinone 8 [cytosol] + 4-Hydroxy-benzyl alcohol [periplasm] => Menaquinol 8 [cytosol] + 4-Hydroxybenzaldehyde [periplasm]. P-cresol methylhydroxylase / 4-hydroxybenzyl alcohol dehydrogenase(membrane bound, enzyme), no gene assigned.
- H2O + E-Phenylitaconyl-CoA <=> (Hydroxymethylphenyl)succinyl-CoA in the cytosol. Phenylitaconyl-CoA hydratase (EC 4.2.1.-), no gene assigned.
- Nicotinamide adenine dinucleotide + (Hydroxymethylphenyl)succinyl-CoA <=> H+ + Nicotinamide adenine dinucleotide - reduced + O-Succinylbenzoyl-CoA in the cytosol. 2-[hydroxy(phenyl)methyl]-succinyl-CoA dehydrogenase, no gene assigned.

Genes: WP_034752950.1, WP_027380223.1, WP_027379230.1